Glycogen biosynthesis in Amblyomma triste

Class: Glycan biosynthesis. Proteins placed by automatic annotation (unreviewed entries).

Member: glycogen(starch) synthase (EC 2.4.1.11). Genes: A0A023GP01
  [(1->4)-alpha-D-glucosyl](n) + UDP-alpha-D-glucose = [(1->4)-alpha-D-glucosyl](n+1) + UDP + H(+) [RHEA:18549]
Member: UTP--glucose-1-phosphate uridylyltransferase (EC 2.7.7.9). Genes: A0A023GL37
  alpha-D-glucose 1-phosphate + UTP + H(+) = UDP-alpha-D-glucose + diphosphate [RHEA:19889]
